Pathway: Purine metabolism - Oceanisphaera profunda
KEGG pathway opf00230
Organism: Oceanisphaera profunda (Prokaryotes > Bacteria > other Gammaproteobacteria > Oceanisphaera)
Projected from a reference pathway through KEGG orthologs, so not all of it need apply to this organism.
Class: Metabolism > Nucleotide metabolism

De novo purine biosynthesis, PRPP + glutamine => IMP (module M00048, complete in this genome):
Step 1: 5-Phospho-alpha-D-ribose 1-diphosphate + L-Glutamine => 5-Phosphoribosylamine. 5-Phosphoribosylamine + Diphosphate + L-Glutamate <=> L-Glutamine + 5-Phospho-alpha-D-ribose 1-diphosphate + H2O (R01072, EC 2.4.2.14). Catalysed by amidophosphoribosyltransferase: CBP31_13460.
Step 2: 5-Phosphoribosylamine => 5'-Phosphoribosylglycinamide. ATP + 5-Phosphoribosylamine + Glycine <=> ADP + Orthophosphate + 5'-Phosphoribosylglycinamide (R04144, EC 6.3.4.13). Catalysed by phosphoribosylamine---glycine ligase: CBP31_04185.
Step 3: 5'-Phosphoribosylglycinamide => 5'-Phosphoribosyl-N-formylglycinamide. 10-Formyltetrahydrofolate + 5'-Phosphoribosylglycinamide <=> Tetrahydrofolate + 5'-Phosphoribosyl-N-formylglycinamide (R04325, EC 2.1.2.2). Catalysed by phosphoribosylglycinamide formyltransferase 1: CBP31_12330. Alternatively: Formate + ATP + 5'-Phosphoribosylglycinamide <=> ADP + Orthophosphate + 5'-Phosphoribosyl-N-formylglycinamide (R06974, EC 6.3.1.21). Catalysed by phosphoribosylglycinamide formyltransferase 2: CBP31_11575.
Step 4: 5'-Phosphoribosyl-N-formylglycinamide => 2-(Formamido)-N1-(5'-phosphoribosyl)acetamidine. ATP + 5'-Phosphoribosyl-N-formylglycinamide + L-Glutamine + H2O <=> ADP + Orthophosphate + 2-(Formamido)-N1-(5'-phosphoribosyl)acetamidine + L-Glutamate (R04463, EC 6.3.5.3). Catalysed by phosphoribosylformylglycinamidine synthase: CBP31_03745.
Step 5: 2-(Formamido)-N1-(5'-phosphoribosyl)acetamidine => Aminoimidazole ribotide. ATP + 2-(Formamido)-N1-(5'-phosphoribosyl)acetamidine <=> ADP + Orthophosphate + Aminoimidazole ribotide (R04208, EC 6.3.3.1). Catalysed by phosphoribosylformylglycinamidine cyclo-ligase: CBP31_12335.
Step 6: Aminoimidazole ribotide => 5-Carboxyamino-1-(5-phospho-D-ribosyl)imidazole. ATP + Aminoimidazole ribotide + HCO3- <=> ADP + Orthophosphate + 5-Carboxyamino-1-(5-phospho-D-ribosyl)imidazole (R07404, EC 6.3.4.18). Catalysed by 5-(carboxyamino)imidazole ribonucleotide synthase: CBP31_01570.
Step 7: 5-Carboxyamino-1-(5-phospho-D-ribosyl)imidazole <=> 1-(5-Phospho-D-ribosyl)-5-amino-4-imidazolecarboxylate (R07405, EC 5.4.99.18). Catalysed by 5-(carboxyamino)imidazole ribonucleotide mutase: CBP31_01575.
Step 8: 1-(5-Phospho-D-ribosyl)-5-amino-4-imidazolecarboxylate <=> 1-(5'-Phosphoribosyl)-5-amino-4-(N-succinocarboxamide)-imidazole. ATP + 1-(5-Phospho-D-ribosyl)-5-amino-4-imidazolecarboxylate + L-Aspartate <=> ADP + Orthophosphate + 1-(5'-Phosphoribosyl)-5-amino-4-(N-succinocarboxamide)-imidazole (R04591, EC 6.3.2.6). Catalysed by phosphoribosylaminoimidazole-succinocarboxamide synthase: CBP31_10775.
Step 9: 1-(5'-Phosphoribosyl)-5-amino-4-(N-succinocarboxamide)-imidazole <=> 1-(5'-Phosphoribosyl)-5-amino-4-imidazolecarboxamide. 1-(5'-Phosphoribosyl)-5-amino-4-(N-succinocarboxamide)-imidazole <=> Fumarate + 1-(5'-Phosphoribosyl)-5-amino-4-imidazolecarboxamide (R04559, EC 4.3.2.2). Catalysed by adenylosuccinate lyase: CBP31_03615.
Step 10: 1-(5'-Phosphoribosyl)-5-amino-4-imidazolecarboxamide => 1-(5'-Phosphoribosyl)-5-formamido-4-imidazolecarboxamide. 10-Formyltetrahydrofolate + 1-(5'-Phosphoribosyl)-5-amino-4-imidazolecarboxamide <=> Tetrahydrofolate + 1-(5'-Phosphoribosyl)-5-formamido-4-imidazolecarboxamide (R04560, EC 2.1.2.3). Catalysed by phosphoribosylaminoimidazolecarboxamide formyltransferase / IMP cyclohydrolase: CBP31_04180.
Step 11: 1-(5'-Phosphoribosyl)-5-formamido-4-imidazolecarboxamide <=> IMP. IMP + H2O <=> 1-(5'-Phosphoribosyl)-5-formamido-4-imidazolecarboxamide (R01127, EC 3.5.4.10). Catalysed by phosphoribosylaminoimidazolecarboxamide formyltransferase / IMP cyclohydrolase: CBP31_04180.

Adenine ribonucleotide degradation, AMP => Urate (module M00958, complete in this genome):
Step 1: AMP => IMP. Reaction R00181. No gene is listed for this step.
Step 2: IMP => Inosine. IMP + H2O <=> Inosine + Orthophosphate (R01126, EC 3.1.3.5). Catalysed by 5'-nucleotidase: CBP31_14095; 5'-nucleotidase: CBP31_00560; 5'/3'-nucleotidase: CBP31_04580.
Step 3: From the substrate of step 1: AMP => Adenosine. AMP + H2O <=> Adenosine + Orthophosphate (R00183, EC 3.1.3.5). Catalysed by 5'-nucleotidase: CBP31_14095; 5'-nucleotidase: CBP31_00560; 5'/3'-nucleotidase: CBP31_04580.
Step 4: Adenosine => Inosine. Adenosine + H2O <=> Inosine + Ammonia (R01560, EC 3.5.4.4). Catalysed by adenosine deaminase: CBP31_07940; purine-nucleoside/S-methyl-5'-thioadenosine phosphorylase / adenosine deaminase: CBP31_10460.
Step 5: Inosine <=> Hypoxanthine. Inosine + Orthophosphate <=> Hypoxanthine + alpha-D-Ribose 1-phosphate (R01863, EC 2.4.2.1). Catalysed by purine-nucleoside phosphorylase: CBP31_10665; purine-nucleoside/S-methyl-5'-thioadenosine phosphorylase / adenosine deaminase: CBP31_10460; purine/pyrimidine-nucleoside phosphorylase: CBP31_01460.
Step 6: Hypoxanthine => Xanthine. Hypoxanthine + NAD+ + H2O <=> Xanthine + NADH + H+ (R01768, EC 1.17.1.4). Catalysed by xanthine dehydrogenase small subunit: CBP31_05435; xanthine dehydrogenase large subunit: CBP31_05430.
Step 7: Xanthine => Urate. Xanthine + NAD+ + H2O <=> Urate + NADH + H+ (R02103, EC 1.17.1.4). Catalysed by xanthine dehydrogenase small subunit: CBP31_05435; xanthine dehydrogenase large subunit: CBP31_05430.

Guanine ribonucleotide biosynthesis, IMP => GDP,GTP (module M00050, complete in this genome):
Step 1: IMP => Xanthosine 5'-phosphate. IMP + NAD+ + H2O <=> Xanthosine 5'-phosphate + NADH + H+ (R01130, EC 1.1.1.205). Catalysed by IMP dehydrogenase: CBP31_01965.
Step 2: Xanthosine 5'-phosphate => GMP. ATP + Xanthosine 5'-phosphate + Ammonia <=> AMP + Diphosphate + GMP (R01230, EC 6.3.5.2). Catalysed by GMP synthase (glutamine-hydrolysing): CBP31_01960. Alternatively: ATP + Xanthosine 5'-phosphate + L-Glutamine + H2O <=> AMP + Diphosphate + GMP + L-Glutamate (R01231, EC 6.3.5.2). Catalysed by GMP synthase (glutamine-hydrolysing): CBP31_01960.
Step 3: GMP <=> GDP. ATP + GMP <=> ADP + GDP (R00332, EC 2.7.4.8). Catalysed by guanylate kinase: CBP31_08295.
Step 4: GDP <=> GTP. ATP + GDP <=> ADP + GTP (R00330, EC 2.7.4.6). Catalysed by nucleoside-diphosphate kinase: CBP31_03800.

Adenine ribonucleotide biosynthesis, IMP => ADP,ATP (module M00049, complete in this genome):
Step 1: IMP => N6-(1,2-Dicarboxyethyl)-AMP. GTP + IMP + L-Aspartate <=> GDP + Orthophosphate + N6-(1,2-Dicarboxyethyl)-AMP (R01135, EC 6.3.4.4). Catalysed by adenylosuccinate synthase: CBP31_11040.
Step 2: N6-(1,2-Dicarboxyethyl)-AMP => AMP. N6-(1,2-Dicarboxyethyl)-AMP <=> Fumarate + AMP (R01083, EC 4.3.2.2). Catalysed by adenylosuccinate lyase: CBP31_03615.
Step 3: AMP <=> ADP. ATP + AMP <=> 2 ADP (R00127, EC 2.7.4.3). Catalysed by adenylate kinase: CBP31_01200.
Step 4: ADP <=> ATP. ATP + NDP <=> ADP + Nucleoside triphosphate (R00331, EC 2.7.4.6). Catalysed by nucleoside-diphosphate kinase: CBP31_03800.

Deoxyribonucleotide biosynthesis, ADP/GDP/CDP/UDP => dATP/dGTP/dCTP/dUTP (module M00053, complete in this genome):
Step 1: ADP => dADP. dADP + Thioredoxin disulfide + H2O <=> Thioredoxin + ADP (R02017, EC 1.17.4.1). Catalysed by ribonucleoside-diphosphate reductase alpha chain: CBP31_01895; ribonucleoside-diphosphate reductase beta chain: CBP31_01900.
Step 2: dADP <=> dATP. ATP + dADP <=> ADP + dATP (R01137, EC 2.7.4.6). Catalysed by nucleoside-diphosphate kinase: CBP31_03800.
Step 3: New starting compound: GDP => dGDP. dGDP + Thioredoxin disulfide + H2O <=> GDP + Thioredoxin (R02019, EC 1.17.4.1). Catalysed by ribonucleoside-diphosphate reductase alpha chain: CBP31_01895; ribonucleoside-diphosphate reductase beta chain: CBP31_01900.
Step 4: dGDP <=> dGTP. ATP + dGDP <=> ADP + dGTP (R01857, EC 2.7.4.6). Catalysed by nucleoside-diphosphate kinase: CBP31_03800.
Step 5: New starting compound: CDP => dCDP. dCDP + Thioredoxin disulfide + H2O <=> Thioredoxin + CDP (R02024, EC 1.17.4.1). Catalysed by ribonucleoside-diphosphate reductase alpha chain: CBP31_01895; ribonucleoside-diphosphate reductase beta chain: CBP31_01900.
Step 6: dCDP => dCTP. ATP + dCDP <=> ADP + dCTP (R02326, EC 2.7.4.6). Catalysed by nucleoside-diphosphate kinase: CBP31_03800.
Step 7: New starting compound: UDP => dUDP. dUDP + Thioredoxin disulfide + H2O <=> Thioredoxin + UDP (R02018, EC 1.17.4.1). Catalysed by ribonucleoside-diphosphate reductase alpha chain: CBP31_01895; ribonucleoside-diphosphate reductase beta chain: CBP31_01900.
Step 8: dUDP => dUTP. ATP + dUDP <=> ADP + dUTP (R02331, EC 2.7.4.6). Catalysed by nucleoside-diphosphate kinase: CBP31_03800.

Guanine ribonucleotide degradation, GMP => Urate (module M00959, complete in this genome):
Step 1: GMP => Guanosine. GMP + H2O <=> Guanosine + Orthophosphate (R01227, EC 3.1.3.5). Catalysed by 5'-nucleotidase: CBP31_14095; 5'-nucleotidase: CBP31_00560; 5'/3'-nucleotidase: CBP31_04580.
Step 2: Guanosine <=> Guanine. Guanosine + Orthophosphate <=> Guanine + alpha-D-Ribose 1-phosphate (R02147, EC 2.4.2.1). Catalysed by purine-nucleoside phosphorylase: CBP31_10665; purine-nucleoside/S-methyl-5'-thioadenosine phosphorylase / adenosine deaminase: CBP31_10460; purine/pyrimidine-nucleoside phosphorylase: CBP31_01460.
Step 3: Guanine => Xanthine. Guanine + H2O <=> Xanthine + Ammonia (R01676, EC 3.5.4.3). Catalysed by guanine deaminase: CBP31_05420.
Step 4: Xanthine => Urate. Reaction R02103 (CBP31_05435, CBP31_05430), as in step 7 of module M00958.

Purine degradation, xanthine => urea (module M00546, partly present):
Step 1: Xanthine => Urate. Reaction R02103 (CBP31_05435, CBP31_05430), as in step 7 of module M00958.
Step 2: Urate => 5-Hydroxyisourate. Reaction R02106 or R09514. No gene is listed for this step.
Step 3: 5-Hydroxyisourate => 5-Hydroxy-2-oxo-4-ureido-2,5-dihydro-1H-imidazole-5-carboxylate. 5-Hydroxyisourate + H2O <=> 5-Hydroxy-2-oxo-4-ureido-2,5-dihydro-1H-imidazole-5-carboxylate (R06601, EC 3.5.2.17). Catalysed by 5-hydroxyisourate hydrolase: CBP31_05395, CBP31_10575.
Step 4: 5-Hydroxy-2-oxo-4-ureido-2,5-dihydro-1H-imidazole-5-carboxylate => (S)-Allantoin. 5-Hydroxy-2-oxo-4-ureido-2,5-dihydro-1H-imidazole-5-carboxylate <=> (S)-Allantoin + CO2 (R06604, EC 4.1.1.97). Catalysed by 2-oxo-4-hydroxy-4-carboxy-5-ureidoimidazoline decarboxylase: CBP31_05385.
Step 5: (S)-Allantoin <=> Allantoate. (S)-Allantoin + H2O <=> Allantoate (R02425, EC 3.5.2.5). Catalysed by allantoinase: CBP31_05390.
Step 6: Allantoate <=> Urea. Reaction R02422. No gene is listed for this step.

Further reactions:
  D-Ribose 5-phosphate => 5-Phospho-alpha-D-ribose 1-diphosphate. ATP + D-Ribose 5-phosphate <=> AMP + 5-Phospho-alpha-D-ribose 1-diphosphate (R01049, EC 2.7.6.1). Catalysed by ribose-phosphate pyrophosphokinase: CBP31_12265.
  1-(5'-Phosphoribosyl)-5-amino-4-imidazolecarboxamide <=> 5-Amino-4-imidazolecarboxyamide. 1-(5'-Phosphoribosyl)-5-amino-4-imidazolecarboxamide + Diphosphate <=> 5-Amino-4-imidazolecarboxyamide + 5-Phospho-alpha-D-ribose 1-diphosphate (R04378, EC 2.4.2.7). Catalysed by adenine phosphoribosyltransferase: CBP31_00760.
  AMP => Adenine. AMP + H2O <=> Adenine + D-Ribose 5-phosphate (R00182, EC 3.2.2.4). Catalysed by pyrimidine/purine-5'-nucleotide nucleosidase: CBP31_13290.
  Adenine => Hypoxanthine. Adenine + H2O <=> Hypoxanthine + Ammonia (R01244, EC 3.5.4.2). Catalysed by adenine deaminase: CBP31_00550.
  Hypoxanthine => IMP. IMP + Diphosphate <=> Hypoxanthine + 5-Phospho-alpha-D-ribose 1-diphosphate (R01132, EC 2.4.2.8). Catalysed by hypoxanthine phosphoribosyltransferase: CBP31_05870.
  Adenine <=> Deoxyadenosine. Deoxyadenosine + Orthophosphate <=> Adenine + 2-Deoxy-D-ribose 1-phosphate (R02557, EC 2.4.2.1). Catalysed by purine-nucleoside phosphorylase: CBP31_10665.
  dAMP <=> dADP. ATP + dAMP <=> ADP + dADP (R01547, EC 2.7.4.3). Catalysed by adenylate kinase: CBP31_01200.
  dAMP <=> Deoxyadenosine. dAMP + H2O <=> Deoxyadenosine + Orthophosphate (R02088, EC 3.1.3.5, 3.1.3.89). Catalysed by 5'-nucleotidase: CBP31_14095; 5'-nucleotidase: CBP31_00560; 5'/3'-nucleotidase: CBP31_04580; 5'-deoxynucleotidase: CBP31_13705.
  Deoxyadenosine => Deoxyinosine. Deoxyadenosine + H2O <=> Deoxyinosine + Ammonia (R02556, EC 3.5.4.4). Catalysed by adenosine deaminase: CBP31_07940.
  Deoxyinosine <=> Hypoxanthine. Deoxyinosine + Orthophosphate <=> Hypoxanthine + 2-Deoxy-D-ribose 1-phosphate (R02748, EC 2.4.2.1). Catalysed by purine-nucleoside phosphorylase: CBP31_10665.
  AMP <=> Adenine. AMP + Diphosphate <=> Adenine + 5-Phospho-alpha-D-ribose 1-diphosphate (R00190, EC 2.4.2.7). Catalysed by adenine phosphoribosyltransferase: CBP31_00760.
  Adenosine <=> Adenine. Adenosine + Orthophosphate <=> Adenine + alpha-D-Ribose 1-phosphate (R01561, EC 2.4.2.1). Catalysed by purine-nucleoside phosphorylase: CBP31_10665; purine-nucleoside/S-methyl-5'-thioadenosine phosphorylase / adenosine deaminase: CBP31_10460; purine/pyrimidine-nucleoside phosphorylase: CBP31_01460.
  Xanthine => Xanthosine 5'-phosphate. Xanthosine 5'-phosphate + Diphosphate <=> Xanthine + 5-Phospho-alpha-D-ribose 1-diphosphate (R02142, EC 2.4.2.22, 2.4.2.8). Catalysed by hypoxanthine phosphoribosyltransferase: CBP31_05870; xanthine phosphoribosyltransferase: CBP31_12000.
  Xanthosine 5'-phosphate => Xanthosine. Xanthosine 5'-phosphate + H2O <=> Xanthosine + Orthophosphate (R02719, EC 3.1.3.5). Catalysed by 5'-nucleotidase: CBP31_14095; 5'-nucleotidase: CBP31_00560; 5'/3'-nucleotidase: CBP31_04580.
  Xanthosine <=> Xanthine. Xanthosine + Orthophosphate <=> Xanthine + alpha-D-Ribose 1-phosphate (R02297, EC 2.4.2.1). Catalysed by purine-nucleoside phosphorylase: CBP31_10665; purine/pyrimidine-nucleoside phosphorylase: CBP31_01460.
  (S)-Allantoin <=> (R)(-)-Allantoin (R03925, EC 5.1.99.3). Catalysed by allantoin racemase: CBP31_06215.
  (S)-Ureidoglycine => (S)-Ureidoglycolate. (S)-Ureidoglycine + H2O <=> (S)-Ureidoglycolate + Ammonia (R05554, EC 3.5.3.26). Catalysed by (S)-ureidoglycine aminohydrolase: CBP31_08440.
  (S)-Ureidoglycolate <=> Urea + Glyoxylate. (S)-Ureidoglycolate <=> Glyoxylate + Urea (R00776, EC 4.3.2.3). Catalysed by ureidoglycolate lyase: CBP31_05380.
  Urea => HCO3- + Ammonia. Urea + 2 H2O <=> HCO3- + 2 Ammonia (R13420, EC 3.5.1.5). Catalysed by urease subunit alpha: CBP31_14140; urease subunit beta: CBP31_14135; urease subunit gamma: CBP31_14130.
  Carbamoyl phosphate => HCO3- + Ammonia. ATP + Ammonia + HCO3- <=> ADP + Carbamoyl phosphate + H2O (R00150, EC 2.7.2.2). Catalysed by carbamate kinase: CBP31_14840.
  P1,P4-Bis(5'-adenosyl)tetraphosphate => ADP. P1,P4-Bis(5'-adenosyl)tetraphosphate + H2O <=> 2 ADP (R00125, EC 3.6.1.41). Catalysed by bis(5'-nucleosyl)-tetraphosphatase (symmetrical): CBP31_11070.
  ATP => AMP. ATP + H2O <=> AMP + Diphosphate (R00087, EC 3.6.1.9). Catalysed by nucleoside triphosphate diphosphatase: CBP31_10215.
  ATP => 3',5'-Cyclic AMP. ATP <=> 3',5'-Cyclic AMP + Diphosphate (R00089, EC 4.6.1.1). Catalysed by adenylate cyclase, class 1: CBP31_07700.
  3',5'-Cyclic AMP => AMP. 3',5'-Cyclic AMP + H2O <=> AMP (R00191, EC 3.1.4.53). Catalysed by 3',5'-cyclic-AMP phosphodiesterase: CBP31_05010.
  GMP => IMP. IMP + Ammonia + NADP+ <=> GMP + NADPH + H+ (R01134, EC 1.7.1.7). Catalysed by GMP reductase: CBP31_10925.
  Guanine => GMP. GMP + Diphosphate <=> Guanine + 5-Phospho-alpha-D-ribose 1-diphosphate (R01229, EC 2.4.2.22, 2.4.2.8). Catalysed by hypoxanthine phosphoribosyltransferase: CBP31_05870; xanthine phosphoribosyltransferase: CBP31_12000.
  dGTP => dGMP. dGTP + H2O <=> dGMP + Diphosphate (R01855, EC 3.6.1.-). Catalysed by XTP/dITP diphosphohydrolase: CBP31_04970.
  dGMP <=> Deoxyguanosine. dGMP + H2O <=> Deoxyguanosine + Orthophosphate (R01968, EC 3.1.3.5, 3.1.3.89). Catalysed by 5'-nucleotidase: CBP31_14095; 5'-nucleotidase: CBP31_00560; 5'/3'-nucleotidase: CBP31_04580; 5'-deoxynucleotidase: CBP31_13705.
  dGMP <=> dGDP. ATP + dGMP <=> ADP + dGDP (R02090, EC 2.7.4.8). Catalysed by guanylate kinase: CBP31_08295.
  N6-Succino-2-amino-2'-deoxyadenylate => dZMP. N6-Succino-2-amino-2'-deoxyadenylate <=> dZMP + Fumarate (R12851, EC 4.3.2.2). Catalysed by adenylosuccinate lyase: CBP31_03615.
  dZMP => dZDP. dZMP + ATP <=> dZDP + ADP (R12852, EC 2.7.4.8). Catalysed by guanylate kinase: CBP31_08295.
  dZDP => dZTP. dZDP + ATP <=> dZTP + ADP (R12853, EC 2.7.4.6). Catalysed by nucleoside-diphosphate kinase: CBP31_03800.
  Deoxyguanosine <=> Guanine. Deoxyguanosine + Orthophosphate <=> Guanine + 2-Deoxy-D-ribose 1-phosphate (R01969, EC 2.4.2.1). Catalysed by purine-nucleoside phosphorylase: CBP31_10665.
  GTP => GMP. GTP + H2O <=> GMP + Diphosphate (R00426, EC 3.6.1.9). Catalysed by nucleoside triphosphate diphosphatase: CBP31_10215.
  GTP => Guanosine 3'-diphosphate 5'-triphosphate. ATP + GTP <=> AMP + Guanosine 3'-diphosphate 5'-triphosphate (R00429, EC 2.7.6.5). Catalysed by GTP pyrophosphokinase: CBP31_10210; GTP pyrophosphokinase: CBP31_02120, CBP31_15065.
  Guanosine 3'-diphosphate 5'-triphosphate <=> Guanosine 3',5'-bis(diphosphate). Guanosine 3'-diphosphate 5'-triphosphate + H2O <=> Guanosine 3',5'-bis(diphosphate) + Orthophosphate (R03409, EC 3.6.1.11, 3.6.1.40). Catalysed by exopolyphosphatase / guanosine-5'-triphosphate,3'-diphosphate pyrophosphatase: CBP31_09015.
  GTP => 3',5'-Cyclic GMP. GTP <=> 3',5'-Cyclic GMP + Diphosphate (R00434, EC 4.6.1.1). Catalysed by adenylate cyclase, class 1: CBP31_07700.
  ITP => IDP. ITP + H2O <=> IDP + Orthophosphate (R00719, EC 3.6.1.73). Catalysed by inosine/xanthosine triphosphatase: CBP31_12950.
  IDP <=> ITP. ATP + IDP <=> ADP + ITP (R00722, EC 2.7.4.6). Catalysed by nucleoside-diphosphate kinase: CBP31_03800.
  ITP => IMP. ITP + H2O <=> IMP + Diphosphate (R00720, EC 3.6.1.66). Catalysed by XTP/dITP diphosphohydrolase: CBP31_04970; nucleoside triphosphate diphosphatase: CBP31_10215.
  ADP-ribose => D-Ribose 5-phosphate. ADP-ribose + H2O <=> AMP + D-Ribose 5-phosphate (R01054, EC 3.6.1.13, 3.6.1.-). Catalysed by ADP-ribose diphosphatase: CBP31_05020; ADP compounds hydrolase: CBP31_08655.
  alpha-D-Ribose 1-phosphate <=> D-Ribose 5-phosphate (R01057, EC 5.4.2.2, 5.4.2.7). Catalysed by phosphoglucomutase: CBP31_01755; phosphopentomutase: CBP31_10660.
  XTP => Xanthosine 5'-phosphate. XTP + H2O <=> Xanthosine 5'-phosphate + Diphosphate (R02720, EC 3.6.1.66). Catalysed by XTP/dITP diphosphohydrolase: CBP31_04970.
  dIDP <=> dITP. ATP + dIDP <=> ADP + dITP (R03530, EC 2.7.4.6). Catalysed by nucleoside-diphosphate kinase: CBP31_03800.
  dITP => 2'-Deoxyinosine 5'-phosphate. dITP + H2O <=> 2'-Deoxyinosine 5'-phosphate + Diphosphate (R03531, EC 3.6.1.66). Catalysed by XTP/dITP diphosphohydrolase: CBP31_04970.
  3'-AMP => Adenosine. 3'-AMP + H2O <=> Adenosine + Orthophosphate (R01562, EC 3.1.3.6). Catalysed by 5'/3'-nucleotidase: CBP31_04580.
  Guanosine 3'-phosphate => Guanosine. Guanosine 3'-phosphate + H2O <=> Guanosine + Orthophosphate (R02148, EC 3.1.3.6). Catalysed by 5'/3'-nucleotidase: CBP31_04580.
  Sulfate => Adenylyl sulfate. ATP + Sulfate <=> Diphosphate + Adenylyl sulfate (R00529, EC 2.7.7.4). Catalysed by bifunctional enzyme CysN/CysC: CBP31_14680; sulfate adenylyltransferase subunit 2: CBP31_14685.
  Adenylyl sulfate => 3'-Phosphoadenylyl sulfate. ATP + Adenylyl sulfate <=> ADP + 3'-Phosphoadenylyl sulfate (R00509, EC 2.7.1.25). Catalysed by bifunctional enzyme CysN/CysC: CBP31_14680.

Modules complete in this genome:
  De novo purine biosynthesis, PRPP + glutamine => IMP (M00048)
  Adenine ribonucleotide biosynthesis, IMP => ADP,ATP (M00049)
  Guanine ribonucleotide biosynthesis, IMP => GDP,GTP (M00050)
  Deoxyribonucleotide biosynthesis, ADP/GDP/CDP/UDP => dATP/dGTP/dCTP/dUTP (M00053)
  PRPP biosynthesis, ribose-5P => PRPP (M00005)
  Guanine ribonucleotide degradation, GMP => Urate (M00959)
  Adenine ribonucleotide degradation, AMP => Urate (M00958)
